A KEGG organism pathway
Organism: Yersinia kristensenii (Prokaryotes > Bacteria > Enterobacteria > Yersinia)
Projected from a reference pathway through KEGG orthologs, so not all of it need apply to this organism.

## Interactions and regulation (reference wiring, genes placed by orthology)
- cheA activates cheY, HRD70_17975 [cheB] and HRD70_18425 [cheV] by phosphorylation.
- HRD70_17975 [cheB] activates and inhibits HRD70_04330 [mcp] group (HRD70_04330 [mcp], HRD70_11915 [mcp], HRD70_19190 [mcp], HRD70_19830 [mcp], HRD70_19845 [mcp], HRD70_00255 [tsr], HRD70_06975 [tsr], HRD70_17990 [tsr], HRD70_04070 [tar], HRD70_18080 [trg], HRD70_17985 [tap]) and HRD70_13590 [aer] by demethylation.
- HRD70_13590 [aer] activates the complex of cheW + cheA.
- HRD70_04330 [mcp] group activates the complex of cheW + cheA.
- cheY acts indirectly on the complex of fliN + fliM + fliG.
- The complex of fliN + fliM + fliG acts indirectly on the complex of motA + lafU/motB.
- cheR activates and inhibits HRD70_04330 [mcp] group and HRD70_13590 [aer] by methylation.
- cheZ inhibits cheY by dephosphorylation.
- fliN inhibits cheY by dephosphorylation.
- Maltose activates malE.
- malE activates HRD70_04070 [tar].
- HRD70_04070 [tar] activates the complex of cheW + cheA.
- D-Ribose activates rbsB/HRD70_18195 [rbsB]/HRD70_18380 [rbsB].
- rbsB/HRD70_18195 [rbsB]/HRD70_18380 [rbsB] activates HRD70_18080 [trg].
- HRD70_18080 [trg] activates the complex of cheW + cheA.
- D-Galactose activates mglB.
- mglB activates HRD70_18080 [trg].
- Dipeptide activates HRD70_03785 [dppA].
- HRD70_03785 [dppA] activates HRD70_17985 [tap].
- HRD70_17985 [tap] activates the complex of cheW + cheA.
- Serine activates HRD70_00255 [tsr]/HRD70_06975 [tsr]/HRD70_17990 [tsr].
- HRD70_00255 [tsr]/HRD70_06975 [tsr]/HRD70_17990 [tsr] activates the complex of cheW + cheA.
- L-Aspartate activates HRD70_04070 [tar].

## Genes
- HRD70_00255: Tar ligand binding domain-containing protein [K05874]
- lafU (HRD70_01250): putative lateral flagellar export/assembly protein LafU [K02557]
- malE (HRD70_02535): maltose/maltodextrin ABC transporter substrate-binding protein MalE [K10108]
- HRD70_03785: ABC transporter substrate-binding protein [K12368]
- HRD70_04070: methyl-accepting chemotaxis protein [K05875]
- HRD70_04330: HAMP domain-containing protein [K03406]
- rbsB (HRD70_04525): ribose ABC transporter substrate-binding protein RbsB [K10439]
- HRD70_06975: Tar ligand binding domain-containing protein [K05874]
- HRD70_11915: HAMP domain-containing protein [K03406]
- HRD70_13590: PAS domain-containing protein [K03776]
- fliG (HRD70_17805): flagellar motor switch protein FliG [K02410]
- fliM (HRD70_17835): flagellar motor switch protein FliM [K02416]
- fliN (HRD70_17840): flagellar motor switch protein FliN [K02417]
- cheZ (HRD70_17965): protein phosphatase CheZ [K03414]
- cheY (HRD70_17970): chemotaxis protein CheY [K03413]
- HRD70_17975: chemotaxis response regulator protein-glutamate methylesterase [K03412; EC 3.1.1.61, 3.5.1.44]
- cheR (HRD70_17980): protein-glutamate O-methyltransferase CheR [K00575; EC 2.1.1.80]
- HRD70_17985: Tar ligand binding domain-containing protein [K05877]
- HRD70_17990: Tar ligand binding domain-containing protein [K05874]
- cheW (HRD70_18030): chemotaxis protein CheW [K03408]
- cheA (HRD70_18035): chemotaxis protein CheA [K03407; EC 2.7.13.3]
- motB (HRD70_18040): flagellar motor protein MotB [K02557]
- motA (HRD70_18045): flagellar motor stator protein MotA [K02556]
- HRD70_18080: Tar ligand binding domain-containing protein [K05876]
- HRD70_18195: sugar ABC transporter substrate-binding protein [K10439]
- HRD70_18380: sugar ABC transporter substrate-binding protein [K10439]
- HRD70_18425: chemotaxis protein CheV [K03415]
- mglB (HRD70_19040): galactose/glucose ABC transporter substrate-binding protein MglB [K10540]
- HRD70_19190: PAS domain-containing methyl-accepting chemotaxis protein [K03406]
- HRD70_19830: MCP four helix bundle domain-containing protein [K03406]
- HRD70_19845: Tar ligand binding domain-containing protein [K03406]

## Compounds on the reference map, across all species
L-Aspartate; Dipeptide; D-Ribose; D-Galactose; Maltose; Serine

This pathway is Bacterial chemotaxis - Yersinia kristensenii.
KEGG pathway yki02030
Class: Cellular Processes > Cell motility

Chemotaxis is the process by which cells sense chemical gradients in their environment and then move towards more favorable conditions. In chemotaxis, events at the receptors control autophosphorylation of the CheA histidine kinase, and the phosphohistidine is the substrate for the response regulator CheY, which catalyzes the transfer of the phosphoryl group to a conserved aspartate. The resulting CheY-P can interact with the switch mechanism in the motor. This interaction causes a change in behavior, such as in direction or speed of rotation of flagella.

## Related pathways
- Flagellar assembly
